Gut microbiome atlas model msp_0251: Aminoacyl-tRNA biosynthesis
Organism: unclassified Prevotella (metagenomic species pangenome msp_0251)
17 reactions.
The model file names no subsystems; reactions are grouped by the subsystem or pathway that their identifiers have in BiGG, VMH, KEGG or MetaCyc, so a group may be only a fragment of its pathway.

- ATP + H+ + L-Tyrosine + tRNA(Tyr) → PPi + AMP + L-Tyrosyl-tRNA(Tyr) in the cytosol. L-Tyrosine:tRNA(Tyr) ligase (AMP-forming) (EC 6.1.1.1), no gene assigned.
- ATP + L-Alanine + H+ + tRNA(Ala) → PPi + AMP + L-Alanyl-tRNA in the cytosol. L-Alanine:tRNA(Ala) ligase (AMP-forming) (EC 6.1.1.7), no gene assigned.
- ATP + L-Arginine + H+ + tRNA(Arg) → PPi + AMP + L-Arginyl-tRNA in the cytosol. L-Arginine:tRNA(Arg) ligase (AMP-forming) (EC 6.1.1.19), no gene assigned.
- ATP + H+ + L-Asparagine + tRNA(Asn) → PPi + AMP + Asn-tRNA(Asn) in the cytosol. L-Asparagine:tRNA(Asn) ligase (AMP-forming) (EC 6.1.1.22), no gene assigned.
- ATP + H+ + L-Cysteine + tRNA(Cys) → PPi + AMP + L-Cysteinyl-tRNA(Cys) in the cytosol. L-Cysteine:tRNA(Cys) ligase (AMP-forming) (EC 6.1.1.16), no gene assigned.
- ATP + L-Glutamine + H+ + tRNA(Gln) → PPi + AMP + Gln-tRNA(Gln) in the cytosol. L-Glutamine:tRNA(Gln) ligase (AMP-forming) (EC 6.1.1.18), no gene assigned.
- ATP + Glycine + H+ + tRNA(Gly) → PPi + AMP + Glycyl-tRNA(Gly) in the cytosol. Glycine:tRNA(Gly) ligase (AMP-forming) (EC 6.1.1.14), no gene assigned.
- ATP + H+ + L-Histidine + tRNA(His) → PPi + AMP + L-Histidyl-tRNA(His) in the cytosol. L-Histidine:tRNA(His) ligase (AMP-forming) (EC 6.1.1.21), no gene assigned.
- ATP + H+ + L-Isoleucine + tRNA(Ile) → PPi + AMP + L-Isoleucyl-tRNA(Ile) in the cytosol. L-Isoleucine:tRNA(Ile) ligase (AMP-forming) (EC 6.1.1.5), no gene assigned.
- ATP + H+ + L-Leucine + tRNA(Leu) → PPi + AMP + L-Leucyl-tRNA in the cytosol. L-Leucine:tRNA(Leu) ligase (AMP-forming) (EC 6.1.1.4), no gene assigned.
- ATP + L-Methionine + H+ + tRNA(Met) → PPi + AMP + L-Methionyl-tRNA in the cytosol. L-Methionine:tRNAMet ligase (AMP-forming) (EC 6.1.1.10), no gene assigned.
- ATP + L-Phenylalanine + H+ + tRNA(Phe) → PPi + AMP + L-Phenylalanyl-tRNA(Phe) in the cytosol. L-Phenylalanine:tRNA(Ala) ligase (AMP-forming) (EC 6.1.1.20), no gene assigned.
- ATP + H+ + L-Proline + tRNA(Pro) → PPi + AMP + L-Prolyl-tRNA(Pro) in the cytosol. L-Proline:tRNA(Pro) ligase (AMP-forming) (EC 6.1.1.15), no gene assigned.
- ATP + L-Serine + tRNA(Ser) → PPi + AMP + L-Seryl-tRNA(Ser) in the cytosol. L-Serine:tRNA(Ser) ligase (AMP-forming) (EC 6.1.1.11), no gene assigned.
- ATP + L-Tryptophan + H+ + tRNA(Trp) → PPi + AMP + L-Tryptophanyl-tRNA(Trp) in the cytosol. L-Tryptophan -tRNA(Trp) ligase (AMP-forming) (EC 6.1.1.2), no gene assigned.
- ATP + H+ + L-Valine + tRNA(Val) → PPi + AMP + L-Valyl-tRNA(Val) in the cytosol. L-Valine:tRNAVal ligase (AMP-forming) (EC 6.1.1.9), no gene assigned.
- ATP + L-Aspartate + H+ + tRNA(Asp) → PPi + AMP + L-Aspartyl-tRNA(Asp) in the cytosol. L-Aspartate:tRNA(Asp) ligase (AMP-forming) (EC 6.1.1.12, 6.1.1.23), no gene assigned.